# Sulfur relay system - Limosilactobacillus reuteri SD2112
KEGG pathway lru04122
Organism: Limosilactobacillus reuteri SD2112 (Prokaryotes > Bacteria > Bacilli > Limosilactobacillus)
Projected from a reference pathway through KEGG orthologs, so not all of it need apply to this organism.
Class: Genetic Information Processing > Folding, sorting and degradation

[Interactions and regulation (reference wiring, genes placed by orthology)]
HMPREF0538_21729 [iscS]/HMPREF0538_21846 [iscS] activates HMPREF0538_20028 [moeB].
HMPREF0538_21729 [iscS]/HMPREF0538_21846 [iscS] activates thiI.

[Genes]
HMPREF0538_21729: aminotransferase, class V [K04487; EC 2.8.1.7]
HMPREF0538_21846: putative cysteine desulfurase [K04487; EC 2.8.1.7]
trmU (HMPREF0538_21848): tRNA (5-methylaminomethyl-2-thiouridylate)-methyltransferase [K00566; EC 2.8.1.13]
HMPREF0538_20028: ThiF family protein [K21029; EC 2.7.7.80]
HMPREF0538_20030: molybdenum cofactor synthesis domain protein [K03638; EC 2.7.7.75]
thiI (HMPREF0538_21730): thiamine biosynthesis/tRNA modification protein ThiI [K03151; EC 2.8.1.4]
